Q67IT6
Organism: Oryza sativa Japonica Group

Ligands in cell-cell communication lists:
1. Os01g0955000: listed by PlantPhoneDB; from orthologs